Organism: Thiohalobacter thiocyanaticus FOKN1, genome GCF_002356355.1 (Gammaproteobacteria); 7 of 8 orthologous groups of one pathway present.

- PlsC, 1-acyl-sn-glycerol-3-phosphate acyltransferase (COG0204; EC 2.3.1.51): CFK21_RS00935 (WP_096363835.1, 249 aa), CFK21_RS11950 (WP_096366869.1, 935 aa)
- CdsA, CDP-diglyceride synthetase (COG0575; EC 2.7.7.41): CFK21_RS10115 (WP_096366544.1, 271 aa)
- Cls, Phosphatidylserine/phosphatidylglycerophosphate/cardiolipin synthase (COG1502; EC 2.7.8.8): CFK21_RS03715 (WP_231971555.1, 377 aa)
- Psd, Phosphatidylserine decarboxylase (COG0688; EC 4.1.1.65): CFK21_RS07465 (WP_096366076.1, 294 aa), CFK21_RS12710 (WP_096367005.1, 214 aa)
- PgsA, Phosphatidylglycerophosphate synthase (COG0558; EC 2.7.8.5): CFK21_RS05115 (WP_096365398.1, 187 aa), CFK21_RS09245 (WP_096366390.1, 192 aa)
- PgpA, Phosphatidylglycerophosphatase A (COG1267; EC 3.1.3.27): CFK21_RS05840 (WP_096365652.1, 171 aa)
- PgpB, Membrane-associated phospholipid phosphatase (COG0671; EC 3.1.3.27): CFK21_RS03740 (WP_096364891.1, 668 aa)
Not found in this genome: PlsB (COG2937)

Pathway or system: Phospholipid biosynthesis.
